PWY1ZNC-1 in Pylaiella littoralis
Subsystem of phaeogem Pylaiella littoralis, a genome-scale metabolic model of Pylaiella littoralis. It holds 4 reactions and 9 genes.

1. ATP:sulfate adenylyltransferase (SULFATE-ADENYLYLTRANS-RXN)
   ATP + H+ + sulfate ⇌ adenosine 5'-phosphosulfate + diphosphate  (cytosol)
   Genes: (P_littoralis_Contig111_57_1) or (P_littoralis_Contig322_41_1) or (P_littoralis_Contig201_51_1) or (P_littoralis_Contig1_167_1) or (P_littoralis_Contig168_78_4) or (P_littoralis_Contig168_78_4 and P_littoralis_Contig484_14_6) or (P_littoralis_Contig484_14_6)

2. ATP:adenylylsulfate 3'-phosphotransferase (ADENYLYLSULFKIN-RXN)
   adenosine 5'-phosphosulfate + ATP → H+ + 3'-phosphoadenylyl-sulfate + ADP  (cytosol)
   Genes: (P_littoralis_Contig111_57_1) or (P_littoralis_Contig168_78_4) or (P_littoralis_Contig322_41_1) or (P_littoralis_Contig413_32_1) or (P_littoralis_Contig168_78_4 and P_littoralis_Contig484_14_6) or (P_littoralis_Contig484_14_6) or (P_littoralis_Contig1_167_1)

3. 1.8.4.8-RXN
   3'-phosphoadenylyl-sulfate + a reduced thioredoxin → adenosine 3',5'-bisphosphate + sulfite + an oxidized thioredoxin + 2 H+  (cytosol)
   Genes: P_littoralis_Contig620_4_1

4. SULFITE-REDUCTASE-FERREDOXIN-RXN
   sulfite + 6 a reduced ferredoxin [iron-sulfur] cluster + 8 H+ → hydrogen sulfide + 6 an oxidized ferredoxin [iron-sulfur] cluster + 3 H2O  (cytosol)
   Genes: P_littoralis_Contig245_52_3